Pathway: Ubiquinone and other terpenoid-quinone biosynthesis - Desulfomarina profundi
KEGG pathway dbk00130
Organism: Desulfomarina profundi (Prokaryotes > Bacteria > Thermodesulfobacteriota > Desulfomarina)
Derived from the reference map by orthology, which does not show that the pathway is active here.
Only part of this genome's gene assignments is listed here.
Class: Metabolism > Metabolism of cofactors and vitamins

Ubiquinone (UQ), also called coenzyme Q, and plastoquinone (PQ) are electron carriers in oxidative phosphorylation and photosynthesis, respectively. The quinoid nucleus of ubiquinone is derived from the shikimate pathway; 4-hydroxybenzoate is directly formed from chorismate in bacteria, while it can be formed from either chorismate or tyrosine in yeast. The following biosynthesis of terpenoid moiety involves reactions of prenylation, decarboxylation, and three hydroxylations alternating with three methylations. The order of these reactions are somewhat different between bacteria and yeast. Phylloquinone (vitamin K1), menaquinone (vitamin K2), and tocopherol (vitamin E) are fat-soluble vitamins. Phylloquinone is a compound present in all photosynthetic plants serving as a cofactor for photosystem I-mediated electron transport. Menaquinone is an obligatory component of the electron-transfer pathway in bacteria.

## Menaquinone biosynthesis, futalosine pathway (module M00930, complete in this genome)
(1) Chorismate => 3-[(1-Carboxyvinyl)oxy]benzoate. Chorismate <=> 3-[(1-Carboxyvinyl)oxy]benzoate + H2O (R10666, EC 4.2.1.151). Catalysed by chorismate dehydratase: mqnA (DGMP_16150).
(2) 3-[(1-Carboxyvinyl)oxy]benzoate => 6-Amino-6-deoxyfutalosine. S-Adenosyl-L-methionine + 3-[(1-Carboxyvinyl)oxy]benzoate + H2O <=> 6-Amino-6-deoxyfutalosine + L-Methionine + HCO3- (R10667, EC 2.5.1.120). Catalysed by aminodeoxyfutalosine synthase: mqnE (DGMP_16180).
(3) 6-Amino-6-deoxyfutalosine => Futalosine. 6-Amino-6-deoxyfutalosine + H2O <=> Futalosine + Ammonia (R10695, EC 3.5.4.40). Catalysed by aminodeoxyfutalosine deaminase: DGMP_16160.
(4) Futalosine => Dehypoxanthine futalosine. Futalosine + H2O <=> Dehypoxanthine futalosine + Hypoxanthine (R08587, EC 3.2.2.26). Catalysed by futalosine hydrolase: mqnB (DGMP_06000).
(5) Dehypoxanthine futalosine => Cyclic dehypoxanthine futalosine. Dehypoxanthine futalosine + S-Adenosyl-L-methionine <=> Cyclic dehypoxanthine futalosine + 5'-Deoxyadenosine + L-Methionine (R08588, EC 1.21.98.1). Catalysed by cyclic dehypoxanthinyl futalosine synthase: mqnC (DGMP_16170).
(6) Cyclic dehypoxanthine futalosine => 1,4-Dihydroxy-6-naphthoate. Cyclic dehypoxanthine futalosine <=> 1,4-Dihydroxy-6-naphthoate + Glycerone (R08589, EC 4.1.99.29). Catalysed by 5,8-dihydroxy-2-naphthoate synthase: mqnD (DGMP_06010).

## Further reactions
  4-Hydroxybenzoate + all-trans-Polyprenyl diphosphate => 4-Hydroxy-3-polyprenylbenzoate. all-trans-Polyprenyl diphosphate + 4-Hydroxybenzoate <=> 4-Hydroxy-3-polyprenylbenzoate + Diphosphate (R05000, EC 2.5.1.39). Catalysed by 4-hydroxybenzoate polyprenyltransferase: DGMP_16130.
  2-Methoxy-6-all-trans-polyprenyl-1,4-benzoquinol => 5-Methoxy-2-methyl-3-(all-trans-polyprenyl)benzene-1,4-diol. S-Adenosyl-L-methionine + 2-Methoxy-6-all-trans-polyprenyl-1,4-benzoquinol <=> S-Adenosyl-L-homocysteine + 5-Methoxy-2-methyl-3-(all-trans-polyprenyl)benzene-1,4-diol (R09737, EC 2.1.1.201). Catalysed by demethylmenaquinone methyltransferase / 2-methoxy-6-polyprenyl-1,4-benzoquinol methylase: menG (DGMP_18270).
  1,4-Dihydroxy-2-naphthoate + all-trans-Polyprenyl diphosphate => Demethylmenaquinol. all-trans-Polyprenyl diphosphate + 1,4-Dihydroxy-2-naphthoate <=> Demethylmenaquinol + Diphosphate + CO2 (R10757, EC 2.5.1.74). Catalysed by 1,4-dihydroxy-2-naphthoate polyprenyltransferase: menA (DGMP_33600).
  Demethylmenaquinol => Menaquinol. Demethylmenaquinol + S-Adenosyl-L-methionine <=> Menaquinol + S-Adenosyl-L-homocysteine (R09736, EC 2.1.1.163). Catalysed by demethylmenaquinone methyltransferase / 2-methoxy-6-polyprenyl-1,4-benzoquinol methylase: menG.
  4-Hydroxy-3-polyprenylbenzoate => 2-Polyprenylphenol. 2-Polyprenylphenol + CO2 <=> 4-Hydroxy-3-polyprenylbenzoate (R04985, EC 4.1.1.98). Catalysed by flavin prenyltransferase: ubiX (DGMP_16140).
  Phylloquinone => Phylloquinol. Phylloquinone + NADH + H+ <=> Phylloquinol + NAD+ (R03816, EC 1.6.5.2). Catalysed by NAD(P)H dehydrogenase (quinone): DGMP_07790.
  Menaquinone => Menaquinol. Menaquinone + H+ + NADH <=> Menaquinol + NAD+ (R02964, EC 1.6.5.2). Catalysed by NAD(P)H dehydrogenase (quinone): DGMP_07790.
  2-Polyprenyl-6-methoxy-1,4-benzoquinone + S-Adenosyl-L-methionine <=> 2-Polyprenyl-3-methyl-6-methoxy-1,4-benzoquinone + S-Adenosyl-L-homocysteine (R08774). Catalysed by demethylmenaquinone methyltransferase / 2-methoxy-6-polyprenyl-1,4-benzoquinol methylase: menG.

## Modules complete in this genome
  Menaquinone biosynthesis, futalosine pathway (M00930)
